Organism: Panicum hallii
Source: MapMan bin assignment (PLAZA 5.0)

Genes assigned to this bin (3):
- Pahal.2G074600
- Pahal.3G270300
- Pahal.5G073200

MapMan bin: Nucleotide metabolism > deoxynucleotides > salvage pathway > multisubstrate deoxyribonucleoside kinase (TK2)
Identifier: 6.3.2.2
Parent bin: Nucleotide metabolism > deoxynucleotides > salvage pathway
